Organism: Flavisolibacter ginsengisoli DSM 18119. Proteins placed by automatic annotation (unreviewed entries).

Member: D-alanine--D-alanine ligase (EC 6.3.2.4). Genes: ddl (SAMN02745131_01321, A0A1M4X3L5)
  2 D-alanine + ATP = D-alanyl-D-alanine + ADP + phosphate + H(+) [RHEA:11224]
Member: UDP-N-acetylmuramate dehydrogenase (EC 1.3.1.98). Genes: murB (SAMN02745131_00166, A0A1M4SM94)
  UDP-N-acetyl-alpha-D-muramate + NADP(+) = UDP-N-acetyl-3-O-(1-carboxyvinyl)-alpha-D-glucosamine + NADPH + H(+) [RHEA:12248]
Member: glutamate racemase (EC 5.1.1.3). Genes: murI (SAMN02745131_03486, A0A1M5EDN2)
  L-glutamate = D-glutamate [RHEA:12813]
Member: UDP-N-acetylmuramoyl-L-alanine--D-glutamate ligase (EC 6.3.2.9). Genes: murD (SAMN02745131_03009, A0A1M5CT01)
  UDP-N-acetyl-alpha-D-muramoyl-L-alanine + D-glutamate + ATP = UDP-N-acetyl-alpha-D-muramoyl-L-alanyl-D-glutamate + ADP + phosphate + H(+) [RHEA:16429]
Member: UDP-N-acetylglucosamine 1-carboxyvinyltransferase (EC 2.5.1.7). Genes: murA (SAMN02745131_02822, A0A1M5C911)
  phosphoenolpyruvate + UDP-N-acetyl-alpha-D-glucosamine = UDP-N-acetyl-3-O-(1-carboxyvinyl)-alpha-D-glucosamine + phosphate [RHEA:18681]
Member: UDP-N-acetylmuramate--L-alanine ligase (EC 6.3.2.8). Genes: SAMN02745131_03012 (A0A1M5CT48)
  UDP-N-acetyl-alpha-D-muramate + L-alanine + ATP = UDP-N-acetyl-alpha-D-muramoyl-L-alanine + ADP + phosphate + H(+) [RHEA:23372]
Member: UDP-N-acetylmuramoyl-L-alanyl-D-glutamate--2,6-diaminopimelate ligase (EC 6.3.2.13). Genes: murE (SAMN02745131_03007, A0A1M5CSH6)
  UDP-N-acetyl-alpha-D-muramoyl-L-alanyl-D-glutamate + meso-2,6-diaminopimelate + ATP = UDP-N-acetyl-alpha-D-muramoyl-L-alanyl-gamma-D-glutamyl-meso-2,6-diaminopimelate + ADP + phosphate + H(+) [RHEA:23676]
Member: peptidoglycan glycosyltransferase (EC 2.4.99.28). Genes: mtgA (SAMN02745131_01499, A0A1M4XW30)
  [GlcNAc-(1->4)-Mur2Ac(oyl-L-Ala-gamma-D-Glu-L-Lys-D-Ala-D-Ala)](n)-di-trans,octa-cis-undecaprenyl diphosphate + beta-D-GlcNAc-(1->4)-Mur2Ac(oyl-L-Ala-gamma-D-Glu-L-Lys-D-Ala-D-Ala)-di-trans,octa-cis-undecaprenyl diphosphate = [GlcNAc-(1->4)-Mur2Ac(oyl-L-Ala-gamma-D-Glu-L-Lys-D-Ala-D-Ala)](n+1)-di-trans,octa-cis-undecaprenyl diphosphate + di-trans,octa-cis-undecaprenyl diphosphate + H(+) [RHEA:23708]
Member: UDP-N-acetylmuramoyl-tripeptide--D-alanyl-D-alanine ligase (EC 6.3.2.10). Genes: murF (SAMN02745131_02401, A0A1M5AY15)
  D-alanyl-D-alanine + UDP-N-acetyl-alpha-D-muramoyl-L-alanyl-gamma-D-glutamyl-meso-2,6-diaminopimelate + ATP = UDP-N-acetyl-alpha-D-muramoyl-L-alanyl-gamma-D-glutamyl-meso-2,6-diaminopimeloyl-D-alanyl-D-alanine + ADP + phosphate + H(+) [RHEA:28374]
Member: phospho-N-acetylmuramoyl-pentapeptide-transferase (EC 2.7.8.13). Genes: mraY (SAMN02745131_03008, A0A1M5CSM4)
  UDP-N-acetyl-alpha-D-muramoyl-L-alanyl-gamma-D-glutamyl-meso-2,6-diaminopimeloyl-D-alanyl-D-alanine + di-trans,octa-cis-undecaprenyl phosphate = di-trans,octa-cis-undecaprenyl diphospho-N-acetyl-alpha-D-muramoyl-L-alanyl-D-glutamyl-meso-2,6-diaminopimeloyl-D-alanyl-D-alanine + UMP [RHEA:28386]
Member: undecaprenyldiphospho-muramoylpentapeptide beta-N-acetylglucosaminyltransferase (EC 2.4.1.227). Genes: murG (SAMN02745131_03011, A0A1M5CSS8)
  di-trans,octa-cis-undecaprenyl diphospho-N-acetyl-alpha-D-muramoyl-L-alanyl-D-glutamyl-meso-2,6-diaminopimeloyl-D-alanyl-D-alanine + UDP-N-acetyl-alpha-D-glucosamine = di-trans,octa-cis-undecaprenyl diphospho-[N-acetyl-alpha-D-glucosaminyl-(1->4)]-N-acetyl-alpha-D-muramoyl-L-alanyl-D-glutamyl-meso-2,6-diaminopimeloyl-D-alanyl-D-alanine + UDP + H(+) [RHEA:31227]
Other members. Genes: SAMN02745131_01282 (A0A1M4WZQ1), SAMN02745131_01508 (A0A1M4XWH0), SAMN02745131_02203 (A0A1M5A9Y5), SAMN02745131_02993 (A0A1M5CRB8), SAMN02745131_02992 (A0A1M5CRD6), SAMN02745131_04033 (A0A1M5G329)

Pathway: peptidoglycan biosynthesis (cell wall biogenesis) in Flavisolibacter ginsengisoli DSM 18119.
